Solute transport > carrier-mediated transport > MOP superfamily > MATE family > metabolite transporter (EDS5)
Triticum aestivum, MapMan bin assignment (PLAZA 5.0)

Identifier: 24.2.4.1.2
Parent bin: Solute transport > carrier-mediated transport > MOP superfamily > MATE family

Genes assigned to this bin (2):
- LOC123135855 (protein DETOXIFICATION 46, chloroplastic-like)
- LOC123131880 (protein DETOXIFICATION 46, chloroplastic)
